Quorum sensing - Enterobacter kobei ENHKU01
KEGG pathway eno02024
Organism: Enterobacter kobei ENHKU01 (Prokaryotes > Bacteria > Enterobacteria > Enterobacter)
Derived from the reference map by orthology, which does not show that the pathway is active here.
Only part of this genome's gene assignments is listed here.
Class: Cellular Processes > Cellular community - prokaryotes

## Interactions and regulation (reference wiring, genes placed by orthology)
- ECENHK_18875 [qseC] activates ECENHK_16605 [glrR] by phosphorylation.
- ECENHK_16615 [glrK] activates ECENHK_16605 [glrR] by phosphorylation.
- ECENHK_17380 [luxS] is linked to R-THMF (relation type not given).
- ECENHK_12310 [gmr] acts indirectly on ECENHK_17180 [bapA].

## Genes
- ribA (ECENHK_12360): GTP cyclohydrolase II [K01497; EC 3.5.4.25]
- ECENHK_06725: phospho-2-dehydro-3-deoxyheptonate aldolase [K01626; EC 2.5.1.54]
- ECENHK_09275: phospho-2-dehydro-3-deoxyheptonate aldolase [K01626; EC 2.5.1.54]
- ECENHK_16815: phospho-2-dehydro-3-deoxyheptonate aldolase [K01626; EC 2.5.1.54]
- ECENHK_12430: anthranilate synthase component I [K01657; EC 4.1.3.27]
- ECENHK_13405: long-chain-fatty-acid--CoA ligase [K01897; EC 6.2.1.3]
- ECENHK_14365: coronafacic acid synthetase, ligase component [K01897; EC 6.2.1.3]
- ECENHK_01485: ABC transporter-like protein [K01995]
- ECENHK_13975: high-affinity branched-chain amino acid transport ATP-binding protein BraF [K01995]
- livF (ECENHK_01490): leucine/isoleucine/valine transporter ATP-binding subunit [K01996]
- ECENHK_13980: high-affinity branched-chain amino acid transport ATP-binding protein LivF [K01996]
- ECENHK_01475: branched-chain amino acid transporter permease subunit LivH [K01997]
- ECENHK_13965: branched-chain amino acid transport system permease [K01997]
- livM (ECENHK_01480): leucine/isoleucine/valine transporter permease subunit [K01998]
- ECENHK_13970: high-affinity branched-chain amino acid transport system permease protein BraE [K01998]
- ECENHK_01455: leucine ABC transporter subunit substrate-binding protein LivK [K01999]
- ECENHK_01470: leucine ABC transporter subunit substrate-binding protein LivK [K01999]
- ECENHK_13960: branched-chain amino acid transport system substrate-binding protein [K01999]
- ECENHK_04510: oligopeptide/dipeptide ABC transporter ATPase [K02031]
- ECENHK_05945: ABC transporter-like protein [K02031]
- ECENHK_11350: putative D,D-dipeptide transport ATP-binding protein DdpD [K02031]
- ECENHK_04515: oligopeptide/dipeptide ABC transporter ATPase [K02032]
- ECENHK_05940: ABC transporter-like protein [K02032]
- ECENHK_11355: peptide/nickel transport system ATP-binding protein [K02032]
- ECENHK_04525: putative peptide transport system permease protein [K02033]
- ECENHK_05955: ABC transporter [K02033]
- ECENHK_11340: ABC transporter [K02033]
- ECENHK_04530: ABC transporter [K02034]
- ECENHK_05950: binding-protein-dependent transport systems inner membrane component [K02034]
- ECENHK_11345: D-ala-D-ala transporter subunit [K02034]
- ECENHK_04520: glutathione-binding protein gsiB [K02035]
- ECENHK_05960: ABC transporter periplasmic protein [K02035]
- ECENHK_11335: peptide/nickel transport system substrate-binding protein [K02035]
- ECENHK_11695: protein YdcT [K02052]
- ECENHK_11685: ABC transporter permease [K02053]
- ECENHK_11690: ABC transporter [K02054]
- ECENHK_11700: putative ABC transporter periplasmic-binding protein ydcS [K02055]
- ECENHK_03890: preprotein translocase subunit SecA [K03070; EC 7.4.2.8]
- secE (ECENHK_01135): preprotein translocase subunit SecE [K03073]
- secY (ECENHK_20205): preprotein translocase subunit SecY [K03076]
- ECENHK_16870: signal recognition particle protein [K03106; EC 3.6.5.4]
- yajC (ECENHK_04990): preprotein translocase subunit YajC [K03210]
- ECENHK_00220: membrane protein insertase [K03217]
- hfq (ECENHK_02070): host factor-I protein [K03666]
- ECENHK_09880: PhzF family phenazine biosynthesis protein [K06998; EC 5.3.3.17]
- ECENHK_17380: S-ribosylhomocysteinase [K07173; EC 4.4.1.21]
- ECENHK_18875: sensor protein QseC [K07645; EC 2.7.13.3]
- ECENHK_16615: sensory histidine kinase GlrK [K07711; EC 2.7.13.3]
- ECENHK_16605: response regulator GlrR [K07715]
- rcsA (ECENHK_14150): LuxR family transcriptional regulator, capsular biosynthesis positive transcription factor [K07781]
- ECENHK_19215: autoinducer 2 aldolase [K08321; EC 2.3.1.245]
- ECENHK_10585: hypothetical protein [K09936]
- ECENHK_10590: hypothetical protein [K09936]
- ECENHK_11640: hypothetical protein [K09936]
- ECENHK_19220: autoinducer 2-binding protein lsrB [K10555]
- ECENHK_19230: autoinducer 2 ABC transporter permease LsrC [K10556]
- ECENHK_19225: AI-2 transport system permease [K10557]
- ECENHK_19235: autoinducer 2 ABC transporter ATP-binding protein LsrA [K10558]
- ECENHK_12780: oligopeptide ABC transporter ATP-binding protein OppF [K10823]
- ECENHK_20550: DNA-binding transcriptional dual regulator Crp [K10914]
- ECENHK_19245: autoinducer-2 (AI-2) kinase [K11216; EC 2.7.1.189]
- ECENHK_19210: autoinducer-2 (AI-2) modifying protein LsrG [K11530; EC 5.3.1.32]
- ribD (ECENHK_05030): bifunctional diaminohydroxyphosphoribosylaminopyrimidine deaminase/5-amino-6-(5-phosphoribosylamino)uracil reductase [K11752; EC 3.5.4.26, 1.1.1.193]
- ECENHK_12310: RNase II stability modulator [K14051; EC 3.1.4.52]
- ECENHK_07925: periplasmic oligopeptide-binding protein [K15580]
- ECENHK_12115: murein tripeptide ABC transporter periplasmic substrate-binding protein [K15580]
- ECENHK_12800: oligopeptide ABC transporter substrate-binding protein OppA [K15580]
- oppB (ECENHK_12795): oligopeptide transporter permease [K15581]
- ECENHK_12790: oligopeptide ABC transporter permease OppC [K15582]
- oppD (ECENHK_12785): oligopeptide transporter ATP-binding component [K15583]
- ECENHK_10635: outer membrane protein oprM [K18139]
- ECENHK_17180: putative outer membrane adhesin like protein [K20276]
